Organism: Phytophthora infestans T30-4. Proteins placed by automatic annotation (unreviewed entries).

Member: trimethyllysine dioxygenase (EC 1.14.11.8). Genes: PITG_04618 (D0N1N0)
  N(6),N(6),N(6)-trimethyl-L-lysine + 2-oxoglutarate + O2 = (3S)-3-hydroxy-N(6),N(6),N(6)-trimethyl-L-lysine + succinate + CO2 [RHEA:14181]

Pathway: carnitine biosynthesis (amine and polyamine biosynthesis) in Phytophthora infestans T30-4.
